L-cysteine biosynthesis in Brucella ovis ATCC 25840

Class: Amino-acid biosynthesis. Proteins placed by automatic annotation (unreviewed entries).

Sub-pathway: L-cysteine from L-serine
Step 1 of 2: serine O-acetyltransferase (EC 2.3.1.30). Genes: BOV_1224 (A0A0H3ASL3)
  L-serine + acetyl-CoA = O-acetyl-L-serine + CoA [RHEA:24560]
